A KEGG organism pathway
Organism: Lemur catta (Ring-tailed lemur) (Eukaryotes > Animals > Mammals > Primates)
Derived from the reference map by orthology, which does not show that the pathway is active here.

[Interactions and regulation (reference wiring, genes placed by orthology)]
  CACNA1G/CACNA1H/CACNA1I is linked to TRPC1/TRPC4/TRPC5 (relation type not given).
  GABBR1/GABBR2 is linked to KCNJ11 group (KCNJ11, KCNJ3, KCNJ6, KCNJ9, KCNJ5, 123650029 [KCNJ3]) (relation type not given).
  Estradiol-17beta is linked to KISS1 (relation type not given).
  KISS1 is linked to KISS1R (relation type not given).
  KISS1R is linked to GNAQ/GNA11, PIK3R2 group (PIK3R2, PIK3R1, PIK3CB, PIK3CA, PIK3CD, 123634187 [PIK3R1_2_3]) and ARRB2/ARRB1 (relation type not given).
  GNAQ/GNA11 is linked to PLCB4 group (PLCB4, PLCB1, PLCB2, PLCB3) (relation type not given).
  PLCB4 group is linked to Diacylglycerol and D-myo-Inositol 1,4,5-trisphosphate (relation type not given).
  Diacylglycerol is linked to PRKCA/PRKCB/PRKCG, TRPC1/TRPC4/TRPC5 and KCNJ11 group (relation type not given).
  PRKCA/PRKCB/PRKCG is linked to HRAS/KRAS/NRAS and KCNN1 group (KCNN1, KCNN2, KCNN3, KCNN4) (relation type not given).
  HRAS/KRAS/NRAS is linked to RAF1 (relation type not given).
  RAF1 is linked to MAP2K1/MAP2K2 (relation type not given).
  MAP2K1/MAP2K2 is linked to MAPK1/MAPK3 (relation type not given).
  MAPK1/MAPK3 is linked to GNRH1 (relation type not given).
  D-myo-Inositol 1,4,5-trisphosphate is linked to ITPR1/ITPR2/ITPR3 (relation type not given).
  ITPR1/ITPR2/ITPR3 is linked to Calcium cation (relation type not given).
  Calcium cation is linked to PRKCA/PRKCB/PRKCG (relation type not given).
  ARRB2/ARRB1 is linked to MAPK1/MAPK3 (relation type not given).
  PIK3R2 group is linked to AKT2/AKT3/AKT1 (relation type not given).
  AKT2/AKT3/AKT1 is linked to GNRH1 (relation type not given).
  Testosterone is linked to KISS1 (relation type not given).
  Estradiol-17beta is linked to ESR2 and GPER1 (relation type not given).
  ESR2 is linked to CACNA1G, CACNA1H and CACNA1I (relation type not given).

[Genes]
  PIK3CB (123629856): phosphatidylinositol 4,5-bisphosphate 3-kinase catalytic subunit beta isoform isoform X1 [K00922; EC 2.7.1.153]
  PIK3CA (123630278): phosphatidylinositol 4,5-bisphosphate 3-kinase catalytic subunit alpha isoform [K00922; EC 2.7.1.153]
  PIK3CD (123634506): phosphatidylinositol 4,5-bisphosphate 3-kinase catalytic subunit delta isoform [K00922; EC 2.7.1.153]
  123634187: phosphatidylinositol 3-kinase regulatory subunit gamma [K02649]
  PIK3R2 (123639706): phosphatidylinositol 3-kinase regulatory subunit beta [K02649]
  PIK3R1 (123648578): phosphatidylinositol 3-kinase regulatory subunit alpha isoform X1 [K02649]
  PRKCA (123621118): protein kinase C alpha type isoform X1 [K02677; EC 2.7.11.13]
  HRAS (123642937): GTPase HRas isoform X1 [K02833]
  GPER1 (123632546): G-protein coupled estrogen receptor 1 [K04246]
  RAF1 (123638125): RAF proto-oncogene serine/threonine-protein kinase isoform X1 [K04366; EC 2.7.11.1]
  MAP2K1 (123631625): dual specificity mitogen-activated protein kinase kinase 1 [K04368; EC 2.7.12.2]
  MAP2K2 (123633879): dual specificity mitogen-activated protein kinase kinase 2 [K04369; EC 2.7.12.2]
  MAPK1 (123626228): mitogen-activated protein kinase 1 [K04371; EC 2.7.11.24]
  MAPK3 (123632778): mitogen-activated protein kinase 3 isoform X1 [K04371; EC 2.7.11.24]
  ARRB2 (123621227): beta-arrestin-2 isoform X1 [K04439]
  ARRB1 (123641024): beta-arrestin-1 isoform X1 [K04439]
  AKT2 (123624322): RAC-beta serine/threonine-protein kinase isoform X1 [K04456; EC 2.7.11.1]
  AKT3 (123627566): RAC-gamma serine/threonine-protein kinase isoform X1 [K04456; EC 2.7.11.1]
  AKT1 (123643797): RAC-alpha serine/threonine-protein kinase [K04456; EC 2.7.11.1]
  GABBR1 (123632808): gamma-aminobutyric acid type B receptor subunit 1 isoform X1 [K04615]
  GABBR2 (123646636): gamma-aminobutyric acid type B receptor subunit 2 [K04615]
  GNAQ (123646308): guanine nucleotide-binding protein G(q) subunit alpha [K04634]
  GNA11 (123633418): guanine nucleotide-binding protein subunit alpha-11 [K04635]
  CACNA1C (123640189): voltage-dependent L-type calcium channel subunit alpha-1C isoform X1 [K04850]
  CACNA1D (123623167): voltage-dependent L-type calcium channel subunit alpha-1D [K04851]
  CACNA1F (123628833): voltage-dependent L-type calcium channel subunit alpha-1F isoform X1 [K04853]
  CACNA1G (123620133): LOW QUALITY PROTEIN: voltage-dependent T-type calcium channel subunit alpha-1G [K04854]
  CACNA1H (123631435): LOW QUALITY PROTEIN: voltage-dependent T-type calcium channel subunit alpha-1H [K04855]
  CACNA1I (123640335): voltage-dependent T-type calcium channel subunit alpha-1I [K04856]
  CACNA1S (123626819): voltage-dependent L-type calcium channel subunit alpha-1S [K04857]
  KCNN1 (123639605): potassium intermediate/small conductance calcium-activated channel subfamily N member 1 [K04942]
  KCNN2 (123648299): small conductance calcium-activated potassium channel protein 2 [K04943]
  KCNN3 (123634034): potassium intermediate/small conductance calcium-activated channel subfamily N member 3 [K04944]
  KCNN4 (123624011): potassium intermediate/small conductance calcium-activated channel subfamily N member 4 [K04945]
  HCN1 (123648317): hyperpolarization activated cyclic nucleotide-gated potassium channel 1 [K04954]
  HCN2 (123632184): hyperpolarization activated cyclic nucleotide-gated potassium channel 2 [K04955]
  HCN3 (123634067): hyperpolarization activated cyclic nucleotide-gated potassium channel 3 [K04956]
  ITPR1 (123623574): inositol 1,4,5-trisphosphate receptor type 1 isoform X1 [K04958]
  ITPR2 (123639915): inositol 1,4,5-trisphosphate receptor type 2 isoform X1 [K04959]
  ITPR3 (123632820): inositol 1,4,5-trisphosphate receptor type 3 isoform X1 [K04960]
  TRPC1 (123630130): short transient receptor potential channel 1 isoform X1 [K04964]
  TRPC4 (123649469): short transient receptor potential channel 4 isoform X1 [K04967]
  TRPC5 (123627958): short transient receptor potential channel 5 [K04968]
  KCNJ3 (123643345): G protein-activated inward rectifier potassium channel 1 isoform X1 [K04997]
  123650029: potassium inwardly-rectifying channel subfamily J member 3 [K04997]
  KCNJ5 (123640996): G protein-activated inward rectifier potassium channel 4 [K04999]
  KCNJ6 (123630738): G protein-activated inward rectifier potassium channel 2 [K05000]
  KCNJ9 (123635181): G protein-activated inward rectifier potassium channel 3 [K05002]
  KCNJ11 (123642489): potassium inwardly-rectifying channel subfamily J member 11 [K05004]
  GNRH1 (123626634): progonadoliberin-1 isoform X1 [K05252]
  PLCB4 (123622057): 1-phosphatidylinositol 4,5-bisphosphate phosphodiesterase beta-4 isoform X1 [K05858; EC 3.1.4.11]
  PLCB1 (123622065): 1-phosphatidylinositol 4,5-bisphosphate phosphodiesterase beta-1 isoform X1 [K05858; EC 3.1.4.11]
  PLCB2 (123624366): 1-phosphatidylinositol 4,5-bisphosphate phosphodiesterase beta-2 isoform X1 [K05858; EC 3.1.4.11]
  PLCB3 (123641430): 1-phosphatidylinositol 4,5-bisphosphate phosphodiesterase beta-3 isoform X1 [K05858; EC 3.1.4.11]
  SPP1 (123627314): osteopontin [K06250]
  KRAS (123639921): GTPase KRas [K07827]
  NRAS (123635081): GTPase NRas [K07828]
  KISS1R (123632727): kiSS-1 receptor [K08374]
  LHB (123623843): lutropin subunit beta [K08521]
  CGA (123633043): glycoprotein hormones alpha chain [K08522]
  ESR2 (123648194): estrogen receptor beta isoform X1 [K08551]
  PRKCB (123632490): protein kinase C beta type isoform X1 [K19662; EC 2.7.11.13]
  PRKCG (123624654): LOW QUALITY PROTEIN: protein kinase C gamma type [K19663; EC 2.7.11.13]
  KISS1 (123626880): metastasis-suppressor KiSS-1 [K23140]

This pathway is GnRH secretion - Lemur catta (Ring-tailed lemur).
KEGG pathway lcat04929
Class: Organismal Systems > Endocrine system
